IMP biosynthesis via salvage pathway in Velocimicrobium porci

Class: Purine metabolism. Proteins placed by automatic annotation (unreviewed entries).

Sub-pathway: IMP from hypoxanthine
Step 1 of 1: hypoxanthine phosphoribosyltransferase (EC 2.4.2.8). Genes: hpt (FYJ58_08555, A0A6L5Y1B1)
  GMP + diphosphate = guanine + 5-phospho-alpha-D-ribose 1-diphosphate [RHEA:25424]
  IMP + diphosphate = hypoxanthine + 5-phospho-alpha-D-ribose 1-diphosphate [RHEA:17973]
